MapMan bin: Protein translocation > nucleus > nucleocytoplasmic transport > nuclear pore complex (NPC) > transmembrane ring > nucleoporin (NDC1)
Species: Medicago truncatula
Database: MapMan bin assignment (PLAZA 5.0)
Identifier: 23.5.1.1.4.2
Parent bin: Protein translocation > nucleus > nucleocytoplasmic transport > nuclear pore complex (NPC) > transmembrane ring

Genes assigned to this bin (5):
- Medtr0199s0020
- Medtr2g018830
- Medtr8g007580
- Medtr8g008810
- Medtr8g008813
